Spaca9
Organism: Rattus norvegicus (translated from human by orthology)
Evidence: text mining, prediction, high-throughput screens or automatic expansion of pathway diagrams; not curated as such by hand
Identifier: A0A8I6GL53

Text-mined or predicted regulation:
1. Transcription factors without a cited paper, each regulates transcription of Spaca9: E2f4, Egr1, Ets1, Foxa1, Hnf4a [PAZAR, DoRothEA confidence D]